EMBL GEMs Sulfurihydrogenibium azorense Az Fu1: Transport, Outer Membrane
Organism: Sulfurihydrogenibium azorense Az Fu1
11 reactions and 6 genes.
The model file names no subsystems; reactions are grouped by the subsystem or pathway that their identifiers have in BiGG, VMH, KEGG or MetaCyc, so a group may be only a fragment of its pathway.

1. 4-hydroxybenzaldehyde transport via diffusion (extracellular to periplasm)
   4-Hydroxybenzaldehyde [extracellular space] <-> 4-Hydroxybenzaldehyde [periplasm]
   Genes: WP_012673578.1 or WP_012673799.1

2. Arsenate transporter (extracellular to periplasm)
   Arsenate [extracellular space] <-> Arsenate [periplasm]
   Genes: WP_012673578.1 or WP_012673799.1

3. Fe-enterobactin transport via ton system (extracellular)
   Fe-enterobactin [extracellular space] + H+ [periplasm] -> H+ [cytosol] + Fe-enterobactin [periplasm]

4. Guanine transport via diffusion (extracellular to periplasm)
   Guanine [extracellular space] <-> Guanine [periplasm]
   Genes: WP_012673578.1 or WP_012673799.1

5. KDO(2)-lipid IV A transport via vector (periplasm to extracellular)
   KDO(2)-lipid IV(A) [periplasm] -> KDO(2)-lipid IV(A) [extracellular space]

6. Protoheme transport irreversible out via diffusion (periplasm to extracellular)
   Protoheme [periplasm] -> Protoheme [extracellular space]

7. Toluene  outer membrane porin transport
   Toluene [extracellular space] <-> Toluene [periplasm]
   Genes: WP_012673578.1 or WP_012673799.1 or WP_012673993.1

8. Novobiocin transport via diffusion (extracellular to periplasm)
   Novobiocin [extracellular space] <-> Novobiocin [periplasm]
   Genes: none (spontaneous)

9. Novobiocin transport via TolC system
   H+ [periplasm] + Novobiocin [periplasm] -> H+ [cytosol] + Novobiocin [extracellular space]
   Genes: WP_012674079.1 and WP_012674564.1 and WP_012674919.1

10. Rifampin transport via diffusion (extracellular to periplasm)
   Rifampin [extracellular space] <-> Rifampin [periplasm]
   Genes: none (spontaneous)

11. Rifampin transport via TolC system
   H+ [periplasm] + Rifampin [periplasm] -> H+ [cytosol] + Rifampin [extracellular space]
   Genes: WP_012674079.1 and WP_012674564.1 and WP_012674919.1

Genes: WP_012673578.1, WP_012673799.1, WP_012674079.1, WP_012674564.1, WP_012674919.1, WP_012673993.1